Organism: Zea mays
Source: MapMan bin assignment (PLAZA 5.0)

Regulatory component DCP1 (5):
LOC100282788, LOC100194374, LOC100191586, LOC100216708, LOC100279265

Hydrolase component DCP2 (4):
LOC100283962, Zm00001eb290030, Zm00001eb305720, Zm00001eb366000

Regulatory component DCP5 (1):
LOC100192851

Scaffold component VCS (2):
LOC103627664, LOC103654004

MapMan bin: RNA processing > RNA surveillance > mRNA deadenylation-dependent decay > mRNA decapping complex
Identifier: 16.4.2.2
Parent bin: RNA processing > RNA surveillance > mRNA deadenylation-dependent decay
Child terms with annotated genes: RNA processing > RNA surveillance > mRNA deadenylation-dependent decay > mRNA decapping complex > regulatory component DCP1 (5); RNA processing > RNA surveillance > mRNA deadenylation-dependent decay > mRNA decapping complex > hydrolase component DCP2 (4); RNA processing > RNA surveillance > mRNA deadenylation-dependent decay > mRNA decapping complex > regulatory component DCP5 (1); RNA processing > RNA surveillance > mRNA deadenylation-dependent decay > mRNA decapping complex > scaffold component VCS (2)
